Organism: Rattus norvegicus (translated from human by orthology)

Regulation collected from pathway and interaction resources:
- Esr1 regulates transcription of [this gene product] [HOCOMOCO, HTRIdb, PAZAR, DoRothEA confidence C; PMID 18414489]

Target: Chpt1
Identifier: A0A8I6GI18